Tyrosine, Tryptophan, and Phenylalanine Metabolism in Amphibacillus sediminis NBRC 103570
Subsystem of EMBL GEMs Amphibacillus sediminis NBRC 103570, a genome-scale metabolic model of Amphibacillus sediminis NBRC 103570. It holds 20 reactions and 21 genes.
The model file names no subsystems; reactions are grouped by the subsystem or pathway that their identifiers have in BiGG, VMH, KEGG or MetaCyc, so a group may be only a fragment of its pathway.

1. 3-deoxy-D-arabino-heptulosonate 7-phosphate synthetase, EC 2.5.1.54
   D-Erythrose 4-phosphate + H2O + Phosphoenolpyruvate => 2-Dehydro-3-deoxy-D-arabino-heptonate 7-phosphate + Phosphate  (cytosol)
   Genes: WP_067841503.1

2. 3-dehydroquinate synthase, EC 4.2.3.4
   2-Dehydro-3-deoxy-D-arabino-heptonate 7-phosphate => 3-Dehydroquinate + Phosphate  (cytosol)
   Genes: WP_067836525.1

3. 3-dehydroquinate dehydratase, irreversible, EC 4.2.1.10
   3-Dehydroquinate => 3-Dehydroshikimate + H2O  (cytosol)
   Genes: WP_083512050.1

4. Shikimate dehydrogenase, EC 1.1.1.282
   3-Dehydroshikimate + H+ + NADPH <=> NADP+ + Shikimate  (cytosol)
   Genes: WP_067837495.1

5. Shikimate kinase, EC 2.7.1.71
   ATP + Shikimate => ADP + H+ + Shikimate 5-phosphate  (cytosol)
   Genes: WP_067836881.1

6. 3-phosphoshikimate 1-carboxyvinyltransferase, EC 2.5.1.19
   Phosphoenolpyruvate + Shikimate 5-phosphate <=> 5-O-(1-Carboxyvinyl)-3-phosphoshikimate + Phosphate  (cytosol)
   Genes: WP_067837469.1

7. Chorismate synthase, EC 4.2.3.5
   5-O-(1-Carboxyvinyl)-3-phosphoshikimate => Chorismate + Phosphate  (cytosol)
   Genes: WP_067836529.1

8. Anthranilate synthase, EC 4.1.3.27
   Chorismate + L-Glutamine => Anthranilate + L-Glutamate + H+ + Pyruvate  (cytosol)
   Genes: WP_067842235.1 or (WP_067842229.1 and WP_067842232.1)

9. Anthranilate phosphoribosyltransferase, EC 2.4.2.18
   Anthranilate + 5-Phospho-alpha-D-ribose 1-diphosphate => Diphosphate + N-(5-Phospho-D-ribosyl)anthranilate  (cytosol)
   Genes: WP_067842235.1

10. Phosphoribosylanthranilate isomerase (irreversible), EC 5.3.1.24
   N-(5-Phospho-D-ribosyl)anthranilate => 1-(2-Carboxyphenylamino)-1-deoxy-D-ribulose 5-phosphate  (cytosol)
   Genes: WP_067842250.1

11. Indole-3-glycerol-phosphate synthase, EC 4.1.1.48
   1-(2-Carboxyphenylamino)-1-deoxy-D-ribulose 5-phosphate + H+ => C'-(3-Indolyl)-glycerol 3-phosphate + CO2 + H2O  (cytosol)
   Genes: WP_067842238.1

12. Tryptophan synthase (indoleglycerol phosphate), EC 4.2.1.20
   C'-(3-Indolyl)-glycerol 3-phosphate + L-Serine => Glyceraldehyde 3-phosphate + H2O + L-Tryptophan  (cytosol)
   Genes: WP_067842253.1 and WP_067842256.1

13. Tryptophan synthase (indoleglycerol phosphate), EC 4.2.1.20
   C'-(3-Indolyl)-glycerol 3-phosphate => Glyceraldehyde 3-phosphate + Indole  (cytosol)
   Genes: WP_067842256.1

14. Tryptophan synthase (indole), EC 4.2.1.20
   Indole + L-Serine => H2O + L-Tryptophan  (cytosol)
   Genes: WP_067842253.1

15. Phenylalanine transaminase, EC 2.6.1.9
   2-Oxoglutarate + L-Phenylalanine <=> L-Glutamate + Phenylpyruvate  (cytosol)
   Genes: WP_067836518.1 or WP_067839703.1 or WP_067844249.1

16. Tyrosine transaminase, EC 2.6.1.1, 2.6.1.5, 2.6.1.57
   2-Oxoglutarate + L-Tyrosine <=> 3-(4-Hydroxyphenyl)pyruvate + L-Glutamate  (cytosol)
   Genes: WP_067836518.1 or WP_067839703.1 or WP_067844249.1

17. Chorismate mutase, EC 5.4.99.5
   Chorismate => Prephenate  (cytosol)
   Genes: WP_067836521.1 or WP_067837360.1 or WP_067841503.1

18. Prephenate dehydrogenase, EC 1.3.1.12
   NAD+ + Prephenate => 3-(4-Hydroxyphenyl)pyruvate + CO2 + NADH  (cytosol)
   Genes: WP_067836514.1

19. Prephenate dehydratase, EC 4.2.1.91
   H+ + Prephenate => CO2 + H2O + Phenylpyruvate  (cytosol)
   Genes: WP_067837357.1

20. Indole 3 pyruvate decarboxylase, EC 4.1.1.74
   H+ + Indolepyruvate <=> CO2 + Indole 3 acetaldehyde  (cytosol)

Genes: WP_067842235.1, WP_067842229.1, WP_067842232.1, WP_067836521.1, WP_067837360.1, WP_067841503.1, WP_067836529.1, WP_067836525.1, WP_083512050.1, WP_067842238.1, WP_067836518.1, WP_067839703.1, WP_067844249.1, WP_067836514.1, WP_067837357.1, WP_067842250.1, WP_067837469.1, WP_067837495.1, WP_067836881.1, WP_067842253.1, WP_067842256.1